TCA cycle in Aeoliella mucimassa Pan181

Genome GCF_007748035.1 (Planctomycetota); 12 of 16 orthologous groups present.

- GltA, Citrate synthase (COG0372; EC 2.3.3.16): Pan181_RS09655 (WP_145246624.1, 433 aa)
- AcnA, Aconitase A (COG1048; EC 4.2.1.3): Pan181_RS12010 (WP_145247063.1, 898 aa)
- Icd, Isocitrate dehydrogenase (COG0538; EC 1.1.1.42): Pan181_RS17020 (WP_145248454.1, 414 aa)
- LeuB, Isocitrate dehydrogenase (COG0473; EC 1.1.1.42): Pan181_RS08810 (WP_231943792.1, 359 aa), Pan181_RS11715 (WP_145247009.1, 332 aa)
- SucA, 2-oxoglutarate dehydrogenase complex, dehydrogenase (E1) component (COG0567; EC 1.2.4.2): Pan181_RS05655 (WP_145245907.1, 978 aa)
- SucD, Succinyl-CoA synthetase, alpha subunit (COG0074; EC 6.2.1.5): Pan181_RS08425 (WP_145246405.1, 293 aa)
- SucC, Succinyl-CoA synthetase, beta subunit (COG0045; EC 6.2.1.5): Pan181_RS08420 (WP_145246404.1, 396 aa)
- SdhA, Succinate dehydrogenase, flavoprotein subunit (COG1053; EC 1.3.5.1): Pan181_RS18560 (WP_145248961.1, 660 aa)
- SdhB/FrdB, Succinate dehydrogenase, Fe-S protein subunit (COG0479; EC 1.3.5.1): Pan181_RS18565 (WP_145248963.1, 280 aa)
- FumC, Fumarase hydratase, class II (COG0114; EC 4.2.1.2): Pan181_RS24920 (WP_145251567.1, 470 aa)
- Mdh, Malate dehydrogenase (COG0039; EC 1.1.1.37): Pan181_RS07290 (WP_145246200.1, 314 aa), Pan181_RS14350 (WP_145247513.1, 313 aa), Pan181_RS20985 (WP_197528567.1, 308 aa)
- AllD, Malate dehydrogenase (COG2055; EC 1.1.1.37): Pan181_RS13615 (WP_197528328.1, 386 aa)
Not found in this genome: AcnB (COG1049), IcdM (COG2838), TtdA (COG1951), FumA (COG1838)
